A KEGG organism pathway
Organism: Halobacteriovorax sp. BALOs_7 (Prokaryotes > Bacteria > Bdellovibrionota > Halobacteriovorax)
Derived from the reference map by orthology, which does not show that the pathway is active here.

Reaction sequence 1:
Step 1: Dimethylallyl diphosphate + Isopentenyl diphosphate => Geranyl diphosphate. Dimethylallyl diphosphate + Isopentenyl diphosphate <=> Diphosphate + Geranyl diphosphate (R01658, EC 2.5.1.1). Catalysed by geranylgeranyl diphosphate synthase, type II: ispA (BALOs_2044).
Step 2: Geranyl diphosphate + Isopentenyl diphosphate => trans,trans-Farnesyl diphosphate. Geranyl diphosphate + Isopentenyl diphosphate <=> Diphosphate + trans,trans-Farnesyl diphosphate (R02003, EC 2.5.1.10). Catalysed by geranylgeranyl diphosphate synthase, type II: ispA.
Step 3: trans,trans-Farnesyl diphosphate + Isopentenyl diphosphate => Geranylgeranyl diphosphate. trans,trans-Farnesyl diphosphate + Isopentenyl diphosphate <=> Diphosphate + Geranylgeranyl diphosphate (R02061, EC 2.5.1.29). Catalysed by geranylgeranyl diphosphate synthase, type II: ispA.

Reaction sequence 2 (genes listed for only part of it):
Step 1: Acetyl-CoA <=> Acetoacetyl-CoA. 2 Acetyl-CoA <=> CoA + Acetoacetyl-CoA (R00238, EC 2.3.1.9). Catalysed by acetyl-CoA C-acetyltransferase: BALOs_1618, BALOs_1836, BALOs_2564.
Step 2: Acetoacetyl-CoA + Acetyl-CoA => (S)-3-Hydroxy-3-methylglutaryl-CoA. Reaction R01978. No gene is listed for this step.
Step 3: (S)-3-Hydroxy-3-methylglutaryl-CoA => (R)-Mevalonate. (R)-Mevalonate + CoA + 2 NADP+ <=> (S)-3-Hydroxy-3-methylglutaryl-CoA + 2 NADPH + 2 H+ (R02082, EC 1.1.1.34). Catalysed by hydroxymethylglutaryl-CoA reductase (NADPH): BALOs_1159.
Step 4: (R)-Mevalonate => (R)-5-Phosphomevalonate. ATP + (R)-Mevalonate <=> ADP + (R)-5-Phosphomevalonate (R02245, EC 2.7.1.36). Catalysed by mevalonate kinase: BALOs_1468.
Step 5: (R)-5-Phosphomevalonate => (R)-5-Diphosphomevalonate. Reaction R03245. No gene is listed for this step.
Step 6: (R)-5-Diphosphomevalonate => Isopentenyl diphosphate. ATP + (R)-5-Diphosphomevalonate <=> ADP + Orthophosphate + Isopentenyl diphosphate + CO2 (R01121, EC 4.1.1.33). Catalysed by diphosphomevalonate decarboxylase: BALOs_1467.
Step 7: Isopentenyl diphosphate <=> Dimethylallyl diphosphate (R01123, EC 5.3.3.2). Catalysed by isopentenyl-diphosphate Delta-isomerase: idi (BALOs_1464).

Further reactions:
- (S)-3-Hydroxy-3-methylglutaryl-CoA <=> (R)-Mevalonate. (R)-Mevalonate + CoA + 2 NAD+ <=> (S)-3-Hydroxy-3-methylglutaryl-CoA + 2 NADH + 2 H+ (R02081, EC 1.1.1.88). Catalysed by hydroxymethylglutaryl-CoA reductase: mvaA (BALOs_1465).
- trans,trans-Farnesyl diphosphate => di-trans,poly-cis-Undecaprenyl diphosphate. trans,trans-Farnesyl diphosphate + 8 Isopentenyl diphosphate <=> di-trans,poly-cis-Undecaprenyl diphosphate + 8 Diphosphate (R06447, EC 2.5.1.31). Catalysed by undecaprenyl diphosphate synthase: uppS (BALOs_0252).
- S-Farnesyl protein => Protein C-terminal S-farnesyl-L-cysteine. S-Farnesyl protein + H2O <=> Protein C-terminal S-farnesyl-L-cysteine + Peptide (R09845, EC 3.4.24.84). Catalysed by STE24 endopeptidase: BALOs_2306.

This pathway is Terpenoid backbone biosynthesis - Halobacteriovorax sp. BALOs_7.
KEGG pathway hax00900
Class: Metabolism > Metabolism of terpenoids and polyketides

Modules complete in this genome:
- C10-C20 isoprenoid biosynthesis, bacteria (M00364)
